ORGLA02G0266600 targets
Oryza glaberrima, PlantRegMap

Genes with the motif in their promoter (1236):
EPlOGLG00000026998, EPlOGLG00000038132, ORGLA04G0205000, EPlOGLG00000021895, ORGLA03G0240100, EPlOGLG00000007254, ORGLA12G0062000, ORGLA11G0164500, EPlOGLG00000014464, EPlOGLG00000012085, EPlOGLG00000041014, EPlOGLG00000025295, EPlOGLG00000020334, EPlOGLG00000015051, EPlOGLG00000023404, EPlOGLG00000037011, EPlOGLG00000008480, ORGLA06G0084700, EPlOGLG00000004122, EPlOGLG00000014219, EPlOGLG00000014820, EPlOGLG00000036288, EPlOGLG00000023402, EPlOGLG00000002479, EPlOGLG00000011209,
EPlOGLG00000039880, ORGLA06G0173100, ORGLA06G0051300, EPlOGLG00000027413, EPlOGLG00000018168, EPlOGLG00000007453, EPlOGLG00000030533, EPlOGLG00000038613, ORGLA06G0249700, ORGLA09G0160400, EPlOGLG00000039651, EPlOGLG00000015897, ORGLA02G0308100, EPlOGLG00000034607, ORGLA01G0269300, EPlOGLG00000011632, ORGLA02G0243600, ORGLA05G0089200, ORGLA02G0014500, ORGLA06G0246500, EPlOGLG00000011421, ORGLA01G0040800, EPlOGLG00000007786, ORGLA03G0033500, EPlOGLG00000025222,
EPlOGLG00000010501, EPlOGLG00000030608, EPlOGLG00000029062, EPlOGLG00000029820, ORGLA08G0044500, EPlOGLG00000015399, ORGLA06G0191400, EPlOGLG00000003509, EPlOGLG00000039286, EPlOGLG00000008596, EPlOGLG00000025821, ORGLA01G0051600, EPlOGLG00000013879, EPlOGLG00000017441, ORGLA07G0141100, EPlOGLG00000017843, EPlOGLG00000033720, EPlOGLG00000029518, ORGLA06G0120200, EPlOGLG00000018832, EPlOGLG00000035788, ORGLA02G0042900, EPlOGLG00000020306, EPlOGLG00000007979, EPlOGLG00000038454,
EPlOGLG00000030850, ORGLA11G0186600, EPlOGLG00000033882, ORGLA10G0115200, ORGLA07G0231000, ORGLA06G0195900, ORGLA06G0150500, EPlOGLG00000019734, EPlOGLG00000024255, EPlOGLG00000028287, ORGLA03G0312300, EPlOGLG00000023679, ORGLA01G0020500, ORGLA04G0257700, ORGLA01G0322400, ORGLA06G0003700, EPlOGLG00000022233, EPlOGLG00000022048, ORGLA07G0188400, EPlOGLG00000023185, ORGLA08G0180400, ORGLA08G0228700, ORGLA01G0005300, EPlOGLG00000000713, EPlOGLG00000020830,
ORGLA03G0287100, EPlOGLG00000018325, ORGLA08G0191100, EPlOGLG00000012267, EPlOGLG00000017774, ORGLA09G0111200, EPlOGLG00000033520, EPlOGLG00000022908, EPlOGLG00000039697, EPlOGLG00000013235, EPlOGLG00000024612, EPlOGLG00000017455, ORGLA12G0108800, EPlOGLG00000030975, EPlOGLG00000014881, EPlOGLG00000018379, EPlOGLG00000012840, EPlOGLG00000002515, EPlOGLG00000026354, EPlOGLG00000033390, EPlOGLG00000036181, ORGLA01G0121000, EPlOGLG00000003239, EPlOGLG00000040067, ORGLA04G0263200,
EPlOGLG00000028864, ORGLA07G0048900, EPlOGLG00000008275, EPlOGLG00000004506, ORGLA08G0038900, EPlOGLG00000007508, EPlOGLG00000027892, EPlOGLG00000034105, EPlOGLG00000016062, ORGLA09G0096600, EPlOGLG00000012851, EPlOGLG00000010541, EPlOGLG00000017766, ORGLA06G0217500, EPlOGLG00000038234, EPlOGLG00000012364, EPlOGLG00000016901, EPlOGLG00000023665, EPlOGLG00000033918, ORGLA02G0089800, EPlOGLG00000013132, ORGLA05G0230500, EPlOGLG00000035934, EPlOGLG00000000922, EPlOGLG00000034566,
EPlOGLG00000037888, EPlOGLG00000000999, ORGLA03G0173700, EPlOGLG00000023718, EPlOGLG00000013883, EPlOGLG00000014479, ORGLA06G0245400, EPlOGLG00000008601, ORGLA02G0282000, EPlOGLG00000012056, EPlOGLG00000001912, EPlOGLG00000012487, EPlOGLG00000002517, ORGLA07G0138800, EPlOGLG00000025270, EPlOGLG00000032331, ORGLA11G0024300, ORGLA05G0217600, EPlOGLG00000022204, EPlOGLG00000030082, ORGLA08G0153300, EPlOGLG00000020598, ORGLA12G0112200, EPlOGLG00000002779, ORGLA02G0196600,
EPlOGLG00000025234, EPlOGLG00000019266, EPlOGLG00000024124, EPlOGLG00000010994, EPlOGLG00000014176, EPlOGLG00000013993, EPlOGLG00000032130, EPlOGLG00000023469, ORGLA09G0062600, EPlOGLG00000026789, EPlOGLG00000011544, EPlOGLG00000038398, EPlOGLG00000033200, EPlOGLG00000015446, EPlOGLG00000007175, EPlOGLG00000032893, ORGLA02G0219600, EPlOGLG00000036207, EPlOGLG00000010811, EPlOGLG00000040308, ORGLA12G0205300, EPlOGLG00000038598, EPlOGLG00000000715, ORGLA10G0021200, EPlOGLG00000012706,
ORGLA02G0329800, EPlOGLG00000039874, EPlOGLG00000035164, ORGLA08G0188100, EPlOGLG00000041144, ORGLA02G0085100, ORGLA06G0222800, EPlOGLG00000037268, ORGLA02G0319900, EPlOGLG00000012892, EPlOGLG00000008585, EPlOGLG00000040834, ORGLA11G0098300, ORGLA02G0037800, ORGLA07G0038000, EPlOGLG00000010806, ORGLA11G0215900, EPlOGLG00000013771, EPlOGLG00000017373, EPlOGLG00000001812, EPlOGLG00000024373, EPlOGLG00000024206, ORGLA03G0400700, EPlOGLG00000033515, ORGLA07G0136000,
EPlOGLG00000024712, ORGLA05G0199600, EPlOGLG00000011240, EPlOGLG00000034747, EPlOGLG00000013507, ORGLA03G0235200, EPlOGLG00000017344, ORGLA06G0103100, EPlOGLG00000014110, EPlOGLG00000032894, EPlOGLG00000013012, EPlOGLG00000006437, EPlOGLG00000036250, ORGLA01G0404200, EPlOGLG00000015256, EPlOGLG00000020855, ORGLA07G0030600, EPlOGLG00000017676, EPlOGLG00000038236, EPlOGLG00000026501, ORGLA09G0144700, ORGLA06G0152000, ORGLA07G0032300, ORGLA09G0181600, EPlOGLG00000005329,
EPlOGLG00000006864, EPlOGLG00000020108, EPlOGLG00000031643, EPlOGLG00000028854, EPlOGLG00000031627, ORGLA01G0163800, ORGLA06G0075400, EPlOGLG00000026786, EPlOGLG00000018234, ORGLA08G0113000, ORGLA02G0246500, EPlOGLG00000030618, EPlOGLG00000018304, ORGLA08G0179300, EPlOGLG00000016485, EPlOGLG00000010859, ORGLA11G0040000, EPlOGLG00000031613, EPlOGLG00000017087, ORGLA01G0022600, EPlOGLG00000021990, ORGLA04G0274300, EPlOGLG00000010439, EPlOGLG00000010101, EPlOGLG00000008196,
ORGLA04G0006300, ORGLA03G0328000, EPlOGLG00000021576, EPlOGLG00000020497, ORGLA12G0097600, EPlOGLG00000016594, EPlOGLG00000020561, EPlOGLG00000030307, EPlOGLG00000021968, EPlOGLG00000015115, EPlOGLG00000019855, EPlOGLG00000012253, EPlOGLG00000035853, EPlOGLG00000002859, EPlOGLG00000018768, EPlOGLG00000038614, EPlOGLG00000024259, EPlOGLG00000023024, EPlOGLG00000001713, ORGLA02G0133000, EPlOGLG00000013213, ORGLA04G0003900, ORGLA12G0024400, EPlOGLG00000030560, ORGLA05G0071300,
ORGLA01G0100100, EPlOGLG00000006607, ORGLA09G0054900, EPlOGLG00000013946, EPlOGLG00000008979, ORGLA07G0086100, EPlOGLG00000016397, ORGLA05G0082200, ORGLA06G0085800, EPlOGLG00000004715, EPlOGLG00000032763, EPlOGLG00000038708, EPlOGLG00000000730, EPlOGLG00000025264, ORGLA03G0180500, EPlOGLG00000019443, ORGLA10G0090000, ORGLA12G0049300, ORGLA01G0183500, ORGLA01G0399400, ORGLA05G0046900, EPlOGLG00000008424, ORGLA04G0270800, EPlOGLG00000033777, EPlOGLG00000034770,
ORGLA02G0312700, EPlOGLG00000003398, EPlOGLG00000014581, ORGLA08G0097000, ORGLA03G0293400, EPlOGLG00000002707, EPlOGLG00000034795, EPlOGLG00000038811, EPlOGLG00000036670, ORGLA11G0036000, EPlOGLG00000007695, EPlOGLG00000034861, ORGLA07G0186800, EPlOGLG00000019073, EPlOGLG00000034645, EPlOGLG00000031644, ORGLA12G0095800, EPlOGLG00000019695, EPlOGLG00000011151, EPlOGLG00000040894, ORGLA02G0068600, EPlOGLG00000021075, ORGLA06G0156600, EPlOGLG00000025637, EPlOGLG00000015655,
EPlOGLG00000034730, EPlOGLG00000017931, EPlOGLG00000032891, EPlOGLG00000003778, EPlOGLG00000004056, EPlOGLG00000027150, EPlOGLG00000002767, ORGLA01G0184000, EPlOGLG00000024714, ORGLA03G0273400, EPlOGLG00000014201, EPlOGLG00000011707, ORGLA06G0217700, EPlOGLG00000035390, EPlOGLG00000002878, EPlOGLG00000026850, ORGLA02G0024600, EPlOGLG00000001314, EPlOGLG00000031615, ORGLA09G0025400, EPlOGLG00000008515, EPlOGLG00000008094, ORGLA07G0192800, ORGLA11G0163700, EPlOGLG00000038707,
EPlOGLG00000029103, EPlOGLG00000033027, ORGLA01G0381900, EPlOGLG00000008482, ORGLA09G0154000, ORGLA03G0358100, EPlOGLG00000019762, EPlOGLG00000022919, EPlOGLG00000041135, ORGLA08G0234400, ORGLA07G0063300, ORGLA02G0138200, EPlOGLG00000021859, EPlOGLG00000022641, ORGLA10G0053600, EPlOGLG00000033695, EPlOGLG00000017595, EPlOGLG00000034703, EPlOGLG00000007391, EPlOGLG00000008708, EPlOGLG00000019536, EPlOGLG00000030506, ORGLA06G0188000, EPlOGLG00000021765, ORGLA05G0210100,
EPlOGLG00000007729, EPlOGLG00000028853, ORGLA01G0125300, ORGLA12G0205400, ORGLA05G0048800, EPlOGLG00000023401, EPlOGLG00000040550, ORGLA02G0175500, EPlOGLG00000036566, EPlOGLG00000020587, EPlOGLG00000040616, ORGLA11G0104000, EPlOGLG00000018854, EPlOGLG00000040222, EPlOGLG00000038566, EPlOGLG00000038487, ORGLA12G0121600, ORGLA07G0163000, EPlOGLG00000028495, ORGLA01G0061500, ORGLA10G0096100, EPlOGLG00000027102, ORGLA12G0170700, ORGLA12G0110400, EPlOGLG00000011323,
EPlOGLG00000025985, EPlOGLG00000035823, EPlOGLG00000010767, EPlOGLG00000027316, ORGLA08G0035500, ORGLA08G0007100, EPlOGLG00000015883, EPlOGLG00000011161, EPlOGLG00000001193, EPlOGLG00000030968, ORGLA02G0197900, EPlOGLG00000016071, EPlOGLG00000015537, EPlOGLG00000034960, EPlOGLG00000012402, EPlOGLG00000022031, EPlOGLG00000002595, ORGLA12G0207200, EPlOGLG00000009799, ORGLA10G0114900, EPlOGLG00000030728, ORGLA03G0385900, ORGLA08G0039500, EPlOGLG00000037077, EPlOGLG00000033368,
EPlOGLG00000008479, EPlOGLG00000029153, EPlOGLG00000011631, EPlOGLG00000027312, ORGLA03G0396800, ORGLA03G0184100, ORGLA12G0174000, EPlOGLG00000014068, ORGLA06G0245300, EPlOGLG00000008077, ORGLA08G0192100, EPlOGLG00000011940, EPlOGLG00000008101, ORGLA01G0407600, EPlOGLG00000015233, EPlOGLG00000005958, ORGLA07G0038200, ORGLA12G0033300, ORGLA01G0291700, EPlOGLG00000003872, ORGLA12G0109000, ORGLA04G0012600, EPlOGLG00000007173, ORGLA03G0355000, ORGLA06G0079400,
EPlOGLG00000040078, ORGLA09G0148700, ORGLA06G0274300, EPlOGLG00000011278, ORGLA08G0218100, EPlOGLG00000035888, EPlOGLG00000015027, ORGLA08G0215300, ORGLA02G0255400, EPlOGLG00000038381, ORGLA07G0049900, EPlOGLG00000013310, EPlOGLG00000034348, ORGLA10G0062100, EPlOGLG00000013770, ORGLA11G0008000, EPlOGLG00000033504, EPlOGLG00000015389, EPlOGLG00000027029, ORGLA03G0252900, EPlOGLG00000022953, EPlOGLG00000033641, EPlOGLG00000005816, EPlOGLG00000022858, ORGLA03G0106600,
ORGLA10G0066200, EPlOGLG00000001007, EPlOGLG00000005538, EPlOGLG00000028570, EPlOGLG00000020719, EPlOGLG00000022606, EPlOGLG00000013214, ORGLA08G0069200, EPlOGLG00000003620, ORGLA11G0206700, ORGLA08G0121900, EPlOGLG00000003329, EPlOGLG00000031145, EPlOGLG00000036356, EPlOGLG00000025193, ORGLA06G0113000, ORGLA09G0023400, EPlOGLG00000033560, EPlOGLG00000035481, ORGLA05G0113400, ORGLA10G0135300, EPlOGLG00000025169, EPlOGLG00000016492, EPlOGLG00000014039, ORGLA01G0376800,
EPlOGLG00000001341, EPlOGLG00000014480, ORGLA03G0155900, EPlOGLG00000011269, EPlOGLG00000010034, EPlOGLG00000017160, EPlOGLG00000004510, EPlOGLG00000010583, EPlOGLG00000029489, EPlOGLG00000032282, ORGLA06G0154800, EPlOGLG00000006728, ORGLA05G0037900, EPlOGLG00000011737, EPlOGLG00000017477, ORGLA04G0164300, ORGLA09G0015400, ORGLA06G0002500, ORGLA03G0050800, ORGLA02G0344500, ORGLA10G0131600, EPlOGLG00000001285, EPlOGLG00000026994, EPlOGLG00000033767, ORGLA08G0044000,
EPlOGLG00000013739, EPlOGLG00000036617, ORGLA01G0332300, EPlOGLG00000021184, EPlOGLG00000016930, EPlOGLG00000012030, ORGLA06G0236000, EPlOGLG00000009525, EPlOGLG00000038440, ORGLA06G0228800, EPlOGLG00000018316, ORGLA03G0166800, EPlOGLG00000038661, EPlOGLG00000031633, EPlOGLG00000010719, EPlOGLG00000023901, EPlOGLG00000010870, EPlOGLG00000031623, EPlOGLG00000023250, EPlOGLG00000023179, EPlOGLG00000008197, ORGLA05G0011200, EPlOGLG00000028228, EPlOGLG00000031568, EPlOGLG00000034693,
EPlOGLG00000014351, EPlOGLG00000026466, EPlOGLG00000009408, EPlOGLG00000004099, ORGLA02G0088800, EPlOGLG00000025646, EPlOGLG00000004354, EPlOGLG00000024267, EPlOGLG00000028902, ORGLA12G0003800, EPlOGLG00000037245, EPlOGLG00000024031, EPlOGLG00000012700, ORGLA04G0214800, EPlOGLG00000009877, ORGLA04G0068500, ORGLA02G0161900, EPlOGLG00000032023, EPlOGLG00000010376, EPlOGLG00000025864, ORGLA06G0282500, ORGLA12G0019300, EPlOGLG00000028445, EPlOGLG00000037642, EPlOGLG00000037836,
EPlOGLG00000021435, EPlOGLG00000025341, EPlOGLG00000011869, EPlOGLG00000014515, EPlOGLG00000008591, ORGLA06G0122400, ORGLA01G0350500, EPlOGLG00000015837, EPlOGLG00000034237, EPlOGLG00000022430, EPlOGLG00000006932, EPlOGLG00000005318, EPlOGLG00000011503, ORGLA01G0147200, EPlOGLG00000010696, EPlOGLG00000006501, EPlOGLG00000037793, ORGLA12G0136300, ORGLA11G0102700, EPlOGLG00000033389, ORGLA06G0239600, ORGLA07G0186600, ORGLA01G0386500, ORGLA01G0035600, ORGLA02G0107300,
EPlOGLG00000023249, ORGLA11G0043200, EPlOGLG00000021080, EPlOGLG00000008053, EPlOGLG00000028828, EPlOGLG00000017876, EPlOGLG00000037810, EPlOGLG00000035111, EPlOGLG00000024751, EPlOGLG00000029220, ORGLA01G0297700, EPlOGLG00000022807, EPlOGLG00000000728, EPlOGLG00000019005, ORGLA07G0086300, EPlOGLG00000017633, ORGLA04G0081100, EPlOGLG00000023904, ORGLA01G0085400, EPlOGLG00000015731, EPlOGLG00000032103, EPlOGLG00000027370, EPlOGLG00000026137, EPlOGLG00000009838, ORGLA08G0155300,
ORGLA03G0405000, EPlOGLG00000031621, EPlOGLG00000022277, ORGLA02G0336700, EPlOGLG00000030876, ORGLA04G0255400, EPlOGLG00000021805, ORGLA07G0128100, ORGLA11G0151800, EPlOGLG00000031951, EPlOGLG00000020209, EPlOGLG00000037544, EPlOGLG00000005879, EPlOGLG00000034715, EPlOGLG00000022735, EPlOGLG00000008862, EPlOGLG00000015689, ORGLA11G0198200, EPlOGLG00000025030, ORGLA04G0029700, EPlOGLG00000019625, ORGLA01G0146700, EPlOGLG00000015713, EPlOGLG00000033386, EPlOGLG00000017784,
EPlOGLG00000034694, ORGLA03G0317900, ORGLA01G0049600, EPlOGLG00000038349, ORGLA12G0049500, ORGLA11G0033100, EPlOGLG00000012720, EPlOGLG00000026605, EPlOGLG00000023505, EPlOGLG00000026834, EPlOGLG00000021234, EPlOGLG00000031636, ORGLA10G0099200, ORGLA04G0137600, EPlOGLG00000033400, EPlOGLG00000000754, EPlOGLG00000022186, EPlOGLG00000002379, EPlOGLG00000013812, ORGLA05G0020600, ORGLA03G0039000, EPlOGLG00000020592, ORGLA07G0015400, ORGLA10G0017900, ORGLA01G0134200,
ORGLA07G0172700, ORGLA08G0109500, EPlOGLG00000022682, ORGLA03G0155000, EPlOGLG00000032290, EPlOGLG00000034665, EPlOGLG00000007322, EPlOGLG00000021823, EPlOGLG00000014735, ORGLA08G0154500, ORGLA05G0133100, EPlOGLG00000001544, ORGLA07G0011600, EPlOGLG00000028194, EPlOGLG00000008068, ORGLA07G0175800, ORGLA12G0144400, EPlOGLG00000029907, ORGLA04G0009000, ORGLA01G0328300, EPlOGLG00000015187, EPlOGLG00000030797, EPlOGLG00000001423, ORGLA01G0158100, EPlOGLG00000013323,
ORGLA10G0045400, ORGLA10G0165200, ORGLA11G0187900, EPlOGLG00000038701, EPlOGLG00000029998, EPlOGLG00000024756, EPlOGLG00000037080, ORGLA12G0144500, EPlOGLG00000034422, EPlOGLG00000021575, EPlOGLG00000018521, ORGLA02G0208200, EPlOGLG00000013773, EPlOGLG00000026412, ORGLA04G0028500, ORGLA06G0278600, EPlOGLG00000033558, EPlOGLG00000034664, ORGLA11G0016800, ORGLA07G0053800, EPlOGLG00000011474, EPlOGLG00000024276, EPlOGLG00000001116, EPlOGLG00000014171, ORGLA12G0109800,
ORGLA06G0061000, ORGLA01G0368600, ORGLA07G0069200, ORGLA02G0085200, ORGLA10G0018600, EPlOGLG00000019386, ORGLA01G0124800, EPlOGLG00000021207, ORGLA02G0010500, ORGLA02G0105200, EPlOGLG00000022151, EPlOGLG00000010305, EPlOGLG00000008582, ORGLA12G0082600, ORGLA03G0373900, EPlOGLG00000021916, ORGLA02G0278200, EPlOGLG00000009538, EPlOGLG00000002630, EPlOGLG00000031632, EPlOGLG00000010708, EPlOGLG00000026024, ORGLA03G0192800, EPlOGLG00000005948, EPlOGLG00000023840,
EPlOGLG00000026893, ORGLA01G0306400, ORGLA08G0167500, EPlOGLG00000040375, EPlOGLG00000038718, EPlOGLG00000022291, EPlOGLG00000000751, ORGLA06G0081900, EPlOGLG00000019617, ORGLA03G0012400, ORGLA01G0232400, ORGLA07G0225100, EPlOGLG00000013942, EPlOGLG00000022590, ORGLA12G0079700, ORGLA12G0022400, ORGLA05G0201300, EPlOGLG00000020646, EPlOGLG00000012767, EPlOGLG00000012155, ORGLA12G0027900, ORGLA07G0189700, EPlOGLG00000015771, EPlOGLG00000015439, EPlOGLG00000020910,
ORGLA09G0070900, ORGLA08G0080900, ORGLA06G0189300, EPlOGLG00000001816, ORGLA08G0018500, EPlOGLG00000007328, EPlOGLG00000026133, EPlOGLG00000022375, ORGLA11G0035700, EPlOGLG00000017392, EPlOGLG00000012524, ORGLA04G0239700, EPlOGLG00000013544, EPlOGLG00000011292, EPlOGLG00000038103, EPlOGLG00000026255, EPlOGLG00000003719, EPlOGLG00000034049, ORGLA08G0108200, EPlOGLG00000015092, EPlOGLG00000033387, EPlOGLG00000033539, ORGLA03G0329100, EPlOGLG00000035518, EPlOGLG00000027700,
ORGLA07G0090700, EPlOGLG00000026620, EPlOGLG00000018523, ORGLA01G0168600, EPlOGLG00000002386, ORGLA06G0081200, EPlOGLG00000011703, ORGLA11G0092500, ORGLA11G0041400, EPlOGLG00000037044, EPlOGLG00000033388, EPlOGLG00000016499, EPlOGLG00000027201, ORGLA04G0214900, ORGLA03G0153000, EPlOGLG00000038265, ORGLA10G0078200, ORGLA07G0267800, ORGLA08G0052600, ORGLA07G0081500, EPlOGLG00000024028, ORGLA01G0242600, EPlOGLG00000011007, EPlOGLG00000024561, ORGLA05G0079300,
ORGLA01G0010800, ORGLA05G0080300, ORGLA01G0236300, EPlOGLG00000032270, ORGLA02G0092000, ORGLA07G0182400, ORGLA08G0210700, EPlOGLG00000016791, EPlOGLG00000010020, EPlOGLG00000026359, ORGLA04G0136000, EPlOGLG00000012749, EPlOGLG00000025125, EPlOGLG00000027267, EPlOGLG00000008571, ORGLA07G0023200, EPlOGLG00000019897, EPlOGLG00000019498, EPlOGLG00000022446, EPlOGLG00000037704, EPlOGLG00000022120, EPlOGLG00000014111, EPlOGLG00000012213, ORGLA12G0078300, EPlOGLG00000036607,
ORGLA02G0261900, ORGLA11G0077300, ORGLA02G0082800, EPlOGLG00000017828, EPlOGLG00000006832, EPlOGLG00000040651, ORGLA12G0013400, EPlOGLG00000017399, ORGLA07G0189600, EPlOGLG00000026613, EPlOGLG00000009378, EPlOGLG00000007581, EPlOGLG00000007579, EPlOGLG00000020454, EPlOGLG00000007774, EPlOGLG00000031076, ORGLA04G0269900, ORGLA01G0138900, EPlOGLG00000010618, EPlOGLG00000031617, ORGLA09G0086000, EPlOGLG00000017816, ORGLA02G0049200, ORGLA06G0052800, EPlOGLG00000006479,
EPlOGLG00000036827, EPlOGLG00000030821, EPlOGLG00000040164, ORGLA12G0203100, EPlOGLG00000000716, EPlOGLG00000005494, ORGLA11G0173500, ORGLA03G0415400, ORGLA06G0073600, EPlOGLG00000004061, ORGLA01G0300000, EPlOGLG00000013930, ORGLA02G0001600, ORGLA02G0083800, ORGLA03G0279400, EPlOGLG00000027009, EPlOGLG00000006953, ORGLA01G0168700, ORGLA01G0187100, ORGLA02G0119600, ORGLA05G0139500, ORGLA02G0350000, EPlOGLG00000011136, EPlOGLG00000009302, EPlOGLG00000025239,
ORGLA02G0035800, EPlOGLG00000003147, ORGLA06G0034800, EPlOGLG00000036742, EPlOGLG00000028855, EPlOGLG00000027799, ORGLA11G0173300, ORGLA03G0216000, EPlOGLG00000018002, EPlOGLG00000020113, EPlOGLG00000030510, EPlOGLG00000000722, EPlOGLG00000036672, EPlOGLG00000008135, EPlOGLG00000030064, ORGLA08G0215600, EPlOGLG00000032736, EPlOGLG00000026352, EPlOGLG00000018519, EPlOGLG00000017255, EPlOGLG00000004966, EPlOGLG00000024730, ORGLA08G0172700, ORGLA01G0025800, ORGLA07G0081700,
EPlOGLG00000030397, ORGLA06G0172600, ORGLA10G0160100, ORGLA12G0180600, ORGLA12G0053600, EPlOGLG00000036023, EPlOGLG00000007981, EPlOGLG00000003721, EPlOGLG00000025142, ORGLA08G0085400, EPlOGLG00000008957, EPlOGLG00000010268, ORGLA08G0024400, EPlOGLG00000026655, EPlOGLG00000019543, EPlOGLG00000020464, EPlOGLG00000010255, EPlOGLG00000021992, ORGLA07G0123800, EPlOGLG00000010619, EPlOGLG00000010152, ORGLA04G0227100, ORGLA03G0321000, EPlOGLG00000010675, EPlOGLG00000003016,
EPlOGLG00000025298, EPlOGLG00000021861, EPlOGLG00000006001, ORGLA06G0169800, EPlOGLG00000035173, EPlOGLG00000005930, EPlOGLG00000017149, EPlOGLG00000030191, ORGLA07G0198500, ORGLA02G0257500, ORGLA12G0073500, ORGLA10G0000800, EPlOGLG00000000732, EPlOGLG00000014200, ORGLA01G0354500, ORGLA08G0116400, EPlOGLG00000014224, EPlOGLG00000038430, ORGLA02G0064300, EPlOGLG00000029075, ORGLA09G0163400, EPlOGLG00000031700, ORGLA06G0143800, EPlOGLG00000008505, EPlOGLG00000010749,
EPlOGLG00000000714, ORGLA01G0201600, EPlOGLG00000024331, ORGLA01G0084900, EPlOGLG00000006646, ORGLA07G0113900, ORGLA02G0355800, EPlOGLG00000025361, EPlOGLG00000013815, EPlOGLG00000031002, ORGLA11G0071100, ORGLA04G0028000, ORGLA05G0242500, EPlOGLG00000039320, EPlOGLG00000005803, ORGLA12G0185200, EPlOGLG00000028900, EPlOGLG00000018151, EPlOGLG00000014137, ORGLA05G0089900, EPlOGLG00000014360, EPlOGLG00000015350, EPlOGLG00000005916, EPlOGLG00000011353, EPlOGLG00000003541,
ORGLA02G0271900, ORGLA04G0151000, EPlOGLG00000015370, EPlOGLG00000010868, EPlOGLG00000019268, EPlOGLG00000025192, EPlOGLG00000038391, EPlOGLG00000033540, EPlOGLG00000039384, ORGLA06G0260400, EPlOGLG00000029257, EPlOGLG00000018517, EPlOGLG00000015743, EPlOGLG00000028077, ORGLA04G0267900, EPlOGLG00000011429, ORGLA08G0061700, EPlOGLG00000009844, ORGLA05G0117300, ORGLA04G0023600, EPlOGLG00000018181, EPlOGLG00000019229, EPlOGLG00000027839, EPlOGLG00000013880, ORGLA01G0412900,
ORGLA02G0134600, EPlOGLG00000028383, ORGLA07G0256500, EPlOGLG00000000724, EPlOGLG00000025011, EPlOGLG00000016112, EPlOGLG00000023717, ORGLA03G0147900, EPlOGLG00000036866, EPlOGLG00000008768, EPlOGLG00000035650, ORGLA02G0070600, ORGLA08G0039800, ORGLA04G0258700, ORGLA12G0011700, EPlOGLG00000018400, EPlOGLG00000018399, EPlOGLG00000009483, EPlOGLG00000014487, EPlOGLG00000027903, ORGLA02G0080300, EPlOGLG00000010867, EPlOGLG00000024185, EPlOGLG00000040854, ORGLA01G0172600,
EPlOGLG00000008905, ORGLA05G0040900, ORGLA08G0195100, EPlOGLG00000008675, EPlOGLG00000018123, ORGLA02G0316100, ORGLA06G0234700, ORGLA07G0256400, EPlOGLG00000028882, ORGLA10G0062400, EPlOGLG00000038943, EPlOGLG00000002360, ORGLA11G0140600, ORGLA03G0220900, EPlOGLG00000026114, EPlOGLG00000025753, ORGLA02G0176000, ORGLA12G0186400, EPlOGLG00000019623, ORGLA02G0281000, EPlOGLG00000004824, ORGLA01G0097800, EPlOGLG00000018209, EPlOGLG00000038263, EPlOGLG00000040892,
ORGLA07G0145500, EPlOGLG00000033414, EPlOGLG00000038660, EPlOGLG00000028867, ORGLA06G0221000, ORGLA03G0338100, ORGLA05G0026300, ORGLA01G0385700, EPlOGLG00000026222, ORGLA08G0232600, ORGLA03G0093800, ORGLA02G0064800, EPlOGLG00000010309, EPlOGLG00000016763, EPlOGLG00000000745, EPlOGLG00000010869, EPlOGLG00000015010, EPlOGLG00000006367, EPlOGLG00000006544, EPlOGLG00000020513, ORGLA04G0174800, EPlOGLG00000034594, ORGLA09G0034100, ORGLA10G0057700, ORGLA04G0063100,
EPlOGLG00000007766, EPlOGLG00000030847, EPlOGLG00000038625, ORGLA02G0314500, EPlOGLG00000017538, EPlOGLG00000025463, EPlOGLG00000002808, ORGLA12G0193800, EPlOGLG00000014614, EPlOGLG00000026573, EPlOGLG00000012481, EPlOGLG00000005229, ORGLA03G0056300, EPlOGLG00000037298, EPlOGLG00000033629, ORGLA04G0194200, ORGLA05G0131200, EPlOGLG00000004400, ORGLA08G0210600, EPlOGLG00000031241, EPlOGLG00000028209, EPlOGLG00000019166, ORGLA04G0015500, EPlOGLG00000003061, ORGLA02G0290000,
ORGLA04G0016000, EPlOGLG00000007931, EPlOGLG00000035209, EPlOGLG00000007142, EPlOGLG00000015148, ORGLA04G0037700, EPlOGLG00000028344, EPlOGLG00000020211, EPlOGLG00000021109, ORGLA01G0345500, ORGLA05G0053600, ORGLA08G0189300, EPlOGLG00000007139, EPlOGLG00000013430, EPlOGLG00000010880, EPlOGLG00000020966, EPlOGLG00000013302, ORGLA09G0034700, EPlOGLG00000027604, EPlOGLG00000035182, EPlOGLG00000029084, EPlOGLG00000029156, EPlOGLG00000000747, ORGLA10G0036700, EPlOGLG00000000743,
ORGLA11G0112200, EPlOGLG00000031878, EPlOGLG00000006016, ORGLA08G0169700, ORGLA05G0125900, EPlOGLG00000009183, EPlOGLG00000022004, EPlOGLG00000006936, EPlOGLG00000001590, ORGLA11G0187500, ORGLA08G0017800, ORGLA04G0030200, EPlOGLG00000004346, EPlOGLG00000014151, ORGLA11G0128600, EPlOGLG00000013111, ORGLA03G0278800, EPlOGLG00000005614, ORGLA07G0225800, ORGLA06G0137700, ORGLA09G0165900, ORGLA04G0109000, ORGLA12G0090300, ORGLA07G0046700, EPlOGLG00000014046,
ORGLA06G0295300, EPlOGLG00000014925, ORGLA06G0130300, EPlOGLG00000013675, EPlOGLG00000005379, EPlOGLG00000021950, EPlOGLG00000017512, EPlOGLG00000023884, EPlOGLG00000024445, ORGLA05G0016400, ORGLA08G0036200, EPlOGLG00000033554, EPlOGLG00000004092, EPlOGLG00000029643, EPlOGLG00000027087, EPlOGLG00000016056, EPlOGLG00000018347, EPlOGLG00000006420, EPlOGLG00000040590, EPlOGLG00000020168, ORGLA08G0025900, ORGLA03G0076900, EPlOGLG00000039382, EPlOGLG00000001432, EPlOGLG00000006054,
ORGLA06G0169100, EPlOGLG00000025789, ORGLA02G0059800, EPlOGLG00000021121, ORGLA02G0154700, ORGLA02G0016100, ORGLA04G0220500, ORGLA01G0152700, EPlOGLG00000026016, ORGLA01G0120700, EPlOGLG00000038465
